Lysine metabolism in Vulgatibacter incomptus DSM 27710
Subsystem of EMBL GEMs Vulgatibacter incomptus DSM 27710, a genome-scale metabolic model of Vulgatibacter incomptus DSM 27710. It holds 6 reactions and 5 genes.
The model file names no subsystems; reactions are grouped by the subsystem or pathway that their identifiers have in BiGG, VMH, KEGG or MetaCyc, so a group may be only a fragment of its pathway.

- L-Lysine + O2 → CO2 + H+ + H2O + 5-Aminopentanamide in the cytosol. Lysine oxygenase (EC 1.13.12.2), no gene assigned.
- H2O + 5-Aminopentanamide → 5-Aminopentanoate + Ammonia in the cytosol. APENTAMAH (EC 3.5.1.30), no gene assigned.
- 2-Oxoglutarate + 5-Aminopentanoate ⇌ L-Glutamate + 5-Oxopentanoate in the cytosol. 5-aminopentanoate:2-oxoglutarate aminotransferase (EC 2.6.1.48), no gene assigned.
- H2O + Nicotinamide adenine dinucleotide + 5-Oxopentanoate → 2 H+ + Nicotinamide adenine dinucleotide - reduced + Glutarate in the cytosol. Glutarate-semialdehyde:NAD+ oxidoreductase (EC 1.2.1.20), encoded by WP_050724276.1 or WP_050724936.1 or WP_050726765.1 or WP_082343071.1.
- ATP + Coenzyme A + Glutarate → ADP + Phosphate + Glutaryl-CoA in the cytosol. Glutaryl-CoA synthetase (EC 6.2.1.6), no gene assigned.
- Flavin adenine dinucleotide oxidized + H+ + Glutaryl-CoA → Crotonoyl-CoA + CO2 + Flavin adenine dinucleotide reduced in the cytosol. Glutaryl-CoA dehydrogenase (citosol) (EC 1.3.99.7), encoded by WP_082343144.1.